# Glyoxylate and dicarboxylate metabolism - Aristaeella hokkaidonensis
KEGG pathway ahc00630
Organism: Aristaeella hokkaidonensis (Prokaryotes > Bacteria > Clostridia > Aristaeella)
Projected from a reference pathway through KEGG orthologs, so not all of it need apply to this organism.
Only part of this genome's gene assignments is listed here.
Class: Metabolism > Carbohydrate metabolism

Reactions
- 2-Phosphoglycolate => Glycolate. 2-Phosphoglycolate + H2O <=> Glycolate + Orthophosphate (R01334, EC 3.1.3.18). Catalysed by phosphoglycolate phosphatase: JYE49_02020, JYE49_07790, JYE49_15000.
- Glycine => L-Serine. 5,10-Methylenetetrahydrofolate + Glycine + H2O <=> Tetrahydrofolate + L-Serine (R00945, EC 2.1.2.1). Catalysed by glycine hydroxymethyltransferase: JYE49_13880.
- Citrate <=> cis-Aconitate. Citrate <=> cis-Aconitate + H2O (R01325, EC 4.2.1.3). Catalysed by aconitate hydratase: JYE49_14120.
- cis-Aconitate <=> Isocitrate. Isocitrate <=> cis-Aconitate + H2O (R01900, EC 4.2.1.3). Catalysed by aconitate hydratase: JYE49_14120.
- L-Glutamate => L-Glutamine. ATP + L-Glutamate + Ammonia <=> ADP + Orthophosphate + L-Glutamine (R00253, EC 6.3.1.2). Catalysed by glutamine synthetase: JYE49_04170, glnA (JYE49_14785).
- L-Glutamine + 2-Oxoglutarate => L-Glutamate. 2 L-Glutamate + 2 Oxidized ferredoxin <=> L-Glutamine + 2-Oxoglutarate + 2 Reduced ferredoxin + 2 H+ (R00021, EC 1.4.7.1). Catalysed by glutamate synthase (ferredoxin): gltB (JYE49_14795).
- D-Glycerate => 2-Phospho-D-glycerate. D-Glycerate + ATP <=> 2-Phospho-D-glycerate + ADP (R08572, EC 2.7.1.165). Catalysed by glycerate 2-kinase: JYE49_08550.
- Acetate => Acetyl-CoA. ATP + Acetate + CoA <=> AMP + Diphosphate + Acetyl-CoA (R00235, EC 6.2.1.1). Catalysed by acetyl-CoA synthetase: JYE49_00500, JYE49_06130, JYE49_11535.
- 4-Hydroxy-2-oxoglutarate <=> Pyruvate + Glyoxylate (R00470, EC 4.1.3.42). Catalysed by 2-dehydro-3-deoxyphosphogluconate aldolase / (4S)-4-hydroxy-2-oxoglutarate aldolase: JYE49_00330.
- N-Formylderivatives => Formate. L-Formylkynurenine + H2O <=> Formate + L-Kynurenine (R01959, EC 3.5.1.9). Catalysed by arylformamidase: JYE49_11880.
